Cofactor and Prosthetic Group Biosynthesis in Roseiflexus sp. RS-1
Subsystem of KBase model GCF_000016665.1, a genome-scale metabolic model of Roseiflexus sp. RS-1. It holds 5 reactions and 6 genes.
The model file names no subsystems; reactions are grouped by the subsystem or pathway that their identifiers have in BiGG, VMH, KEGG or MetaCyc, so a group may be only a fragment of its pathway.

1. protoporphyrinogen oxidase (anaerobic) (rxn09180_c0), EC 1.3.3.4
   3 Fumarate + ProtoporphyrinogenIX ⇌ 3 Succinate + Protoporphyrin  (cytosol)
   Genes: ROSERS_RS21510

2. thiazole phosphate synthesis (rxn09310_c0)
   ATP + L-Tyrosine + L-Cysteine + 1-deoxy-D-xylulose5-phosphate → H2O + CO2 + PPi + AMP + L-Alanine + 2 H+ + 4-Methyl-5--2-phosphoethyl-thiazole + 4-Hydroxy-benzylalcohol  (cytosol)
   Genes: ROSERS_RS07105 and ROSERS_RS16010 and ROSERS_RS00865 and ROSERS_RS03730

3. Cobalt-precorrin-2 C(20)-methyltransferase (rxn04046_c0), EC 2.1.1.151
   S-Adenosyl-L-methionine + 2 H+ + Cobalt-precorrin 2 ⇌ S-Adenosyl-homocysteine + Cobalt-precorrin 3  (cytosol)
   Genes: ROSERS_RS02930

4. 4-amino-2-methyl-5-phosphomethylpyrimidine synthetase (rxn08131_c0)
   H2O + NAD + AIR → NADH + 2 Formate + 4 H+ + 4-Amino-5-phosphomethyl-2-methylpyrimidine  (cytosol)

5. S-adenosylmethione:2-demethylmenaquinone methyltransferase (rxn10094_c0)
   S-Adenosyl-L-methionine + 2-Demethylmenaquinone 8 → S-Adenosyl-homocysteine + H+ + Menaquinone 8  (cytosol)